Galactose metabolism in Parahaemophilus pittmaniae

Class: Carbohydrate metabolism. Proteins placed by automatic annotation (unreviewed entries).

Member: galactokinase (EC 2.7.1.6). Genes: galK (NCTC13335_01135, A0A377J0H9)
  alpha-D-galactose + ATP = alpha-D-galactose 1-phosphate + ADP + H(+) [RHEA:13553]
Member: UDP-glucose--hexose-1-phosphate uridylyltransferase (EC 2.7.7.12). Genes: galT (NCTC13335_01129, A0A377IYD5)
  alpha-D-galactose 1-phosphate + UDP-alpha-D-glucose = alpha-D-glucose 1-phosphate + UDP-alpha-D-galactose [RHEA:13989]
Member: UDP-glucose 4-epimerase (EC 5.1.3.2). Genes: galE (NCTC13335_01485, A0A377IZB8)
  UDP-alpha-D-glucose = UDP-alpha-D-galactose [RHEA:22168]
